Renal cell carcinoma - Cervus canadensis (wapiti)
KEGG pathway ccad05211
Organism: Cervus canadensis (wapiti) (Eukaryotes > Animals > Mammals > Artiodactyla)
Genes are placed on KEGG's reference pathway by orthology. The organism may not use every step.
Class: Human Diseases > Cancer: specific types

Interactions and regulation (reference wiring, genes placed by orthology):
  EP300/CREBBP binds HIF1A/EPAS1.
  HIF1A/EPAS1 induces expression of SLC2A1, VEGFA, TGFB1/TGFB2/TGFB3 and TGFA.
  EGLN2/EGLN1/EGLN3 activates HIF1A/EPAS1.
  ARNT/ARNT2 binds HIF1A/EPAS1.
  HGF activates MET.
  MET activates GAB1 by phosphorylation.
  MET activates GRB2.
  GRB2 activates SOS1/SOS2.
  GAB1 activates PIK3CA group (PIK3CA, PIK3CD, PIK3R3, PIK3R2, PIK3R1, 122445271 [PIK3CA_B_D]), CRK/CRKL, PTPN11/122452471 [PTPN11] and GRB2.
  PTPN11/122452471 [PTPN11] acts indirectly on MAPK3/MAPK1/122447261 [ERK].
  MAPK3/MAPK1/122447261 [ERK] activates ETS1 and JUN by phosphorylation.
  CRK/CRKL activates RAPGEF1.
  RAPGEF1 activates RAP1A/RAP1B.
  PIK3CA group acts indirectly on AKT2/AKT3/AKT1.
  AKT2/AKT3/AKT1 inhibits BAD.
  BRAF/RAF1/ARAF activates MAP2K1 group (MAP2K1, 122440231 [MAP2K2], 122440910 [MAP2K2], 122446062 [MAP2K2]) by phosphorylation.
  MAP2K1 group activates MAPK3/MAPK1/122447261 [ERK] by phosphorylation.
  RAC1/122448567 [RAC1] activates PAK1 group (PAK1, PAK2, PAK3, PAK4, PAK5, PAK6).
  CDC42 activates PAK1 group.
  Fumarate inhibits EGLN2/EGLN1/EGLN3.

Genes:
  PIK3CA (122444906): phosphatidylinositol 4,5-bisphosphate 3-kinase catalytic subunit alpha isoform [K00922; EC 2.7.1.153]
  122445271: phosphatidylinositol 4 [K00922; EC 2.7.1.153]
  PIK3CD (122451688): phosphatidylinositol 4,5-bisphosphate 3-kinase catalytic subunit delta isoform isoform X1 [K00922; EC 2.7.1.153]
  FH (122452114): fumarate hydratase, mitochondrial [K01679; EC 4.2.1.2]
  BAD (122430652): bcl2-associated agonist of cell death [K02158]
  PIK3R3 (122437038): phosphatidylinositol 3-kinase regulatory subunit gamma isoform X1 [K02649]
  PIK3R2 (122440740): LOW QUALITY PROTEIN: phosphatidylinositol 3-kinase regulatory subunit beta [K02649]
  PIK3R1 (122454626): phosphatidylinositol 3-kinase regulatory subunit alpha isoform X1 [K02649]
  ETS1 (122431322): protein C-ets-1 isoform X1 [K02678]
  HRAS (122430591): GTPase HRas isoform X1 [K02833]
  SOS1 (122441591): son of sevenless homolog 1 isoform X1 [K03099]
  SOS2 (122443464): son of sevenless homolog 2 isoform X1 [K03099]
  RBX1 (122423474): E3 ubiquitin-protein ligase RBX1 isoform X1 [K03868; EC 2.3.2.32]
  122426581: E3 ubiquitin-protein ligase RBX1-like [K03868; EC 2.3.2.32]
  122445122: E3 ubiquitin-protein ligase RBX1-like [K03868; EC 2.3.2.32]
  CUL2 (122448292): cullin-2 [K03870]
  VHL (122424663): von Hippel-Lindau disease tumor suppressor [K03871]
  ELOC (122451011): elongin-C [K03872]
  122432711: elongin-B-like [K03873]
  ELOB (122433570): elongin-B isoform X1 [K03873]
  RAP1A (122436539): ras-related protein Rap-1A [K04353]
  GRB2 (122436698): growth factor receptor-bound protein 2 [K04364]
  BRAF (122438725): serine/threonine-protein kinase B-raf isoform X1 [K04365; EC 2.7.11.1]
  RAF1 (122425059): RAF proto-oncogene serine/threonine-protein kinase isoform X1 [K04366; EC 2.7.11.1]
  MAP2K1 (122443062): dual specificity mitogen-activated protein kinase kinase 1 isoform X1 [K04368; EC 2.7.12.2]
  122440231: dual specificity mitogen-activated protein kinase kinase 2-like [K04369; EC 2.7.12.2]
  122440910: dual specificity mitogen-activated protein kinase kinase 2-like [K04369; EC 2.7.12.2]
  122446062: LOW QUALITY PROTEIN: dual specificity mitogen-activated protein kinase kinase 2-like [K04369; EC 2.7.12.2]
  MAPK3 (122433033): mitogen-activated protein kinase 3 [K04371; EC 2.7.11.24]
  122447261: mitogen-activated protein kinase 1-like [K04371; EC 2.7.11.24]
  MAPK1 (122455309): mitogen-activated protein kinase 1 [K04371; EC 2.7.11.24]
  RAC1 (122433321): ras-related C3 botulinum toxin substrate 1 isoform X1 [K04392]
  122448567: ras-related C3 botulinum toxin substrate 1-like [K04392]
  CDC42 (122426807): cell division control protein 42 homolog isoform X1 [K04393]
  PAK1 (122430687): serine/threonine-protein kinase PAK 1 isoform X1 [K04409; EC 2.7.11.1]
  PAK2 (122444682): serine/threonine-protein kinase PAK 2 [K04410; EC 2.7.11.1]
  CRK (122447839): adapter molecule crk isoform X1 [K04438]
  CRKL (122455174): crk-like protein [K04438]
  JUN (122436906): transcription factor AP-1 [K04448]
  AKT2 (122420500): RAC-beta serine/threonine-protein kinase [K04456; EC 2.7.11.1]
  AKT3 (122452448): RAC-gamma serine/threonine-protein kinase isoform X1 [K04456; EC 2.7.11.1]
  AKT1 (122455107): RAC-alpha serine/threonine-protein kinase [K04456; EC 2.7.11.1]
  EP300 (122423237): histone acetyltransferase p300 isoform X1 [K04498; EC 2.3.1.48]
  CREBBP (122432734): CREB-binding protein [K04498; EC 2.3.1.48]
  MET (122438342): hepatocyte growth factor receptor isoform X1 [K05099; EC 2.7.10.1]
  VEGFA (122429439): vascular endothelial growth factor A isoform X1 [K05448]
  HGF (122438250): hepatocyte growth factor isoform X1 [K05460]
  PAK3 (122434452): serine/threonine-protein kinase PAK 3 isoform X1 [K05733; EC 2.7.11.1]
  PAK4 (122420521): serine/threonine-protein kinase PAK 4 isoform X1 [K05734; EC 2.7.11.1]
  PAK6 (122443381): serine/threonine-protein kinase PAK 6 [K05735; EC 2.7.11.1]
  PAK5 (122448747): serine/threonine-protein kinase PAK 5 isoform X1 [K05736; EC 2.7.11.1]
  RAPGEF1 (122442291): rap guanine nucleotide exchange factor 1 isoform X1 [K06277]
  CDKN1A (122429747): cyclin-dependent kinase inhibitor 1 [K06625]
  PTPN11 (122422795): tyrosine-protein phosphatase non-receptor type 11 isoform X1 [K07293; EC 3.1.3.48]
  122452471: tyrosine-protein phosphatase non-receptor type 11-like isoform X1 [K07293; EC 3.1.3.48]
  SLC2A1 (122437114): solute carrier family 2, facilitated glucose transporter member 1 [K07299]
  KRAS (122423876): GTPase KRas isoform X1 [K07827]
  122446047: GTPase KRas [K07827]
  NRAS (122435924): GTPase NRas [K07828]
  RAP1B (122427076): ras-related protein Rap-1b [K07836]
  HIF1A (122443726): hypoxia-inducible factor 1-alpha [K08268]
  TGFA (122441530): protransforming growth factor alpha isoform X1 [K08774]
  ARAF (122434589): serine/threonine-protein kinase A-Raf isoform X1 [K08845; EC 2.7.11.1]
  EPAS1 (122441638): hypoxia-inducible factor 2 alpha [K09095]
  ARNT (122434357): aryl hydrocarbon receptor nuclear translocator isoform X1 [K09097]
  TFE3 (122435086): transcription factor E3 [K09105]
  EGLN2 (122420569): prolyl hydroxylase EGLN2 [K09592; EC 1.14.11.29]
  EGLN1 (122446667): egl nine homolog 1 [K09592; EC 1.14.11.29]
  EGLN3 (122455242): prolyl hydroxylase EGLN3 [K09592; EC 1.14.11.29]
  GAB1 (122452084): GRB2-associated-binding protein 1 isoform X1 [K09593]
  FLCN (122443811): folliculin isoform X1 [K09594]
  PRCC (122431883): proline-rich protein PRCC [K13105]
  TGFB1 (122420314): transforming growth factor beta-1 proprotein [K13375]
  TGFB2 (122452400): transforming growth factor beta-2 proprotein isoform X1 [K13376]
  TGFB3 (122443885): transforming growth factor beta-3 proprotein [K13377]
  ARNT2 (122454973): aryl hydrocarbon receptor nuclear translocator 2 [K15589]
